phosphatidylethanolamine biosynthesis II

Organism: Panicum virgatum
Source: SwitchgrassCyc enzyme list, placed on PMN pathways by enzyme name (computationally predicted pathway/genome database)

Reactions in order:
1. H+ + L-serine => ethanolamine + CO2 (EC 4.1.1; RXN-5641)
   no enzyme is linked to this step in the database
2. ethanolamine + ATP => H+ + O-phosphoethanolamine + ADP (EC 2.7.1.82; ETHANOLAMINE-KINASE-RXN)
   enzyme: ethanolamine kinase, encoded by Pavir.2KG203116, Pavir.2KG347812, Pavir.5NG116600, Pavir.5NG440500, Pavir.3NG258067, Pavir.3KG325400, Pavir.5KG473100, Pavir.5KG064335, Pavir.2NG338000
3. H+ + O-phosphoethanolamine + CTP => CDP-ethanolamine + diphosphate (EC 2.7.7.14; 2.7.7.14-RXN)
   enzyme: ethanolamine-phosphate cytidylyltransferase, encoded by Pavir.8KG038100, Pavir.6NG102900, Pavir.3NG216600, Pavir.6KG108700, Pavir.3KG003600
4. a 1,2-diacyl-sn-glycerol + CDP-ethanolamine => a phosphatidylethanolamine + CMP + H+ (EC 2.7.8.1; ETHANOLAMINEPHOSPHOTRANSFERASE-RXN)
   enzyme: 1,2-diacyl-sn-glycerol ethanolaminephosphotransferase, encoded by Pavir.4KG175900, Pavir.1NG051700, Pavir.1KG016100, Pavir.4NG129200

Genes (18): Pavir.2KG203116, Pavir.2KG347812, Pavir.5NG116600, Pavir.5NG440500, Pavir.3NG258067, Pavir.3KG325400, Pavir.5KG473100, Pavir.5KG064335, Pavir.2NG338000, Pavir.8KG038100, Pavir.6NG102900, Pavir.3NG216600, Pavir.6KG108700, Pavir.3KG003600, Pavir.4KG175900, Pavir.1NG051700, Pavir.1KG016100, Pavir.4NG129200

Identifier: PWY4FS-6
Synonyms: Kennedy pathway
Pathway class: Phosphatidylethanolamine Biosynthesis
Evidence in the reference record: computational

Summary (from the reference record of this pathway):
Phospholipids are the major structural components of biological membranes in plants, animals, and yeasts. In plants, phospholipids predominate extra-chloroplast membranes including the plasma membrane, mitochondria membrane, endoplasmic reticulum, and microsomal membrane, with phosphatidylcholine and phosphatidylethanolamine being the major constituents. Phospholipids are mostly synthesized in the endoplasmic reticulum membrane. Once synthesized, they are transported to other phospholipid containing membranes. There are at least three different pathways contribute to phosphatidylethanolamine biosynthesis, the decarboxylation pathway (phosphatidylserine and phosphatidylethanolamine biosynthesis I), the phosphoethanolamine transfer pathway (depicted here), and the base (head group) exchange reaction (a phosphatidylethanolamine + L-serine <=> a phosphatidylserine + ethanolamine). The phosphoethanolamine transfer pathway (this one) is believed to be the major pathway in phosphatidylserine biosynthesis.
